Tetrahydrofolate biosynthesis in Leptonema illini DSM 21528

Class: Cofactor biosynthesis. Proteins placed by automatic annotation (unreviewed entries).

Sub-pathway: 2-amino-4-hydroxy-6-hydroxymethyl-7,8-dihydropteridine diphosphate from 7,8-dihydroneopterin triphosphate
Step 3 of 4: dihydroneopterin aldolase (EC 4.1.2.25). Genes: Lepil_3971 (H2CB25)
  7,8-dihydroneopterin = 6-hydroxymethyl-7,8-dihydropterin + glycolaldehyde [RHEA:10540]

Sub-pathway: 7,8-dihydrofolate from 2-amino-4-hydroxy-6-hydroxymethyl-7,8-dihydropteridine diphosphate and 4-aminobenzoate
Step 1 of 2: dihydropteroate synthase (EC 2.5.1.15). Genes: Lepil_3334 (H2CHC0)
  (7,8-dihydropterin-6-yl)methyl diphosphate + 4-aminobenzoate = 7,8-dihydropteroate + diphosphate [RHEA:19949]

Not placed at a step:
Other members. Genes: Lepil_0583 (H2CC58)
